Sulfur metabolism - Methanolacinia petrolearia
KEGG pathway mpi00920
Organism: Methanolacinia petrolearia (Prokaryotes > Archaea > Methanobacteriota > Methanolacinia)
Projected from a reference pathway through KEGG orthologs, so not all of it need apply to this organism.
Class: Metabolism > Energy metabolism

Sulfur is an essential element for life and the metabolism of organic sulfur compounds plays an important role in the global sulfur cycle. Sulfur occurs in various oxidation states ranging from +6 in sulfate to -2 in sulfide (H2S). Sulfate reduction can occur in both an energy consuming assimilatory pathway and an energy producing dissimilatory pathway. The assimilatory pathway, which is found in a wide range of organisms, produces reduced sulfur compounds for the biosynthesis of S-containing amino acids and does not lead to direct excretion of sulfide. In the dissimilatory pathway, which is restricted to obligatory anaerobic bacterial and archaeal lineages, sulfate (or sulfur) is the terminal electron acceptor of the respiratory chain producing large quantities of inorganic sulfide. Both pathways start from the activation of sulfate by reaction with ATP to form adenylyl sulfate (APS). In the assimilatory pathway APS is converted to 3'-phosphoadenylyl sulfate (PAPS) and then reduced to sulfite, and sulfite is further reduced to sulfide by the assimilatory sulfite reductase. In the dissimilatory pathway APS is directly reduced to sulfite, and sulfite is further reduced to sulfide by the dissimilatory sulfite reductase. The capacity for oxidation of sulfur is quite widespread among bacteria and archaea, comprising phototrophs and chemolithoautotrophs. The SOX (sulfur-oxidation) system is a well-known sulfur oxidation pathway and is found in both photosynthetic and non-photosynthetic sulfur-oxidizing bacteria. Green sulfur bacteria and purple sulfur bacteria carry out anoxygenic photosynthesis with reduced sulfur compounds such as sulfide and elemental sulfur, as well as thiosulfate (in some species with the SOX system), as the electron donor for photoautotrophic growth. In some chemolithoautotrophic sulfur oxidizers (such as Thiobacillus denitrificans), it has been suggested that dissimilatory sulfur reduction enzymes operate in the reverse direction, forming a sulfur oxidation pathway from sulfite to APS and then to sulfate.

Reactions
3'-Phosphoadenylyl sulfate => Sulfite. Thioredoxin + 3'-Phosphoadenylyl sulfate <=> Thioredoxin disulfide + Sulfite + Adenosine 3',5'-bisphosphate (R02021, EC 1.8.4.8). Catalysed by phosphoadenosine phosphosulfate reductase: Mpet_1585.
Sulfite <=> Hydrogen sulfide. Hydrogen sulfide + 3 NADP+ + 3 H2O <=> Sulfite + 3 NADPH + 3 H+ (R00858, EC 1.8.1.2). Catalysed by anaerobic sulfite reductase subunit C: Mpet_0692.
Sulfite <=> Hydrogen sulfide. Sulfite + 3 NADH + 3 H+ <=> Hydrogen sulfide + 3 NAD+ + 3 H2O (R10146). Catalysed by anaerobic sulfite reductase subunit C: Mpet_0692.

Other genes on the map
Mpet_2285: aliphatic sulfonates family ABC transporter, periplasmic ligand-binding protein [K15553]
Mpet_2284: binding-protein-dependent transport systems inner membrane component [K15554]
Mpet_2283: ABC transporter related protein [K15555; EC 7.6.2.14]
